A KEGG organism pathway
Organism: Desulfuromonas versatilis (Prokaryotes > Bacteria > Thermodesulfobacteriota > Desulfuromonas)
Genes are placed on KEGG's reference pathway by orthology. The organism may not use every step.

[Reactions]
- L-Methionine => S-Adenosyl-L-methionine. Orthophosphate + Diphosphate + S-Adenosyl-L-methionine <=> ATP + L-Methionine + H2O (R00177, EC 2.5.1.6). Catalysed by S-adenosylmethionine synthetase: metK (DESUT3_25460).
- 3-Dehydroshikimate => 3,5-Dehydroshikimate. 3-Dehydroshikimate + NADP+ <=> 3,5-Dehydroshikimate + NADPH + H+ (R12885, EC 1.1.1.25). Catalysed by shikimate dehydrogenase: aroE (DESUT3_17270).

Name of this pathway: Biosynthesis of various plant secondary metabolites - Desulfuromonas versatilis
KEGG pathway dve00999
Class: Metabolism > Biosynthesis of other secondary metabolites
